Starch and sucrose metabolism - Lysobacter helvus
KEGG pathway lhx00500
Organism: Lysobacter helvus (Prokaryotes > Bacteria > other Gammaproteobacteria > Lysobacter)
The steps and any description are KEGG's general ones. This genome's genes are matched to them by orthology.
Class: Metabolism > Carbohydrate metabolism

Reactions:
- D-Glucose 1-phosphate => UDP-glucose. UTP + D-Glucose 1-phosphate <=> Diphosphate + UDP-glucose (R00289, EC 2.7.7.9). Catalysed by UTP--glucose-1-phosphate uridylyltransferase: galU (LYSHEL_28050).
- D-Glucose 1-phosphate <=> D-Glucose 6-phosphate (R08639, EC 5.4.2.2). Catalysed by phosphomannomutase / phosphoglucomutase: LYSHEL_14020.
- D-Glucose => D-Glucose 6-phosphate. ATP + D-Glucose <=> ADP + D-Glucose 6-phosphate (R00299, EC 2.7.1.2). Catalysed by glucokinase: glk (LYSHEL_22820).
- D-Glucose 6-phosphate <=> D-Fructose 6-phosphate (R00771, EC 5.3.1.9). Catalysed by glucose-6-phosphate isomerase: pgi (LYSHEL_23910).
- UDP-glucose + D-Glucose 6-phosphate => alpha,alpha'-Trehalose 6-phosphate. UDP-glucose + alpha-D-Glucose 6-phosphate <=> UDP + alpha,alpha'-Trehalose 6-phosphate (R02737, EC 2.4.1.15). Catalysed by trehalose 6-phosphate synthase: ostA (LYSHEL_13580).
- alpha,alpha'-Trehalose 6-phosphate => alpha,alpha-Trehalose. alpha,alpha'-Trehalose 6-phosphate + H2O <=> alpha,alpha-Trehalose + Orthophosphate (R02778, EC 3.1.3.12). Catalysed by trehalose 6-phosphate phosphatase: ostB (LYSHEL_13560).
- Cellobiose => D-Glucose. Cellobiose + H2O <=> 2 D-Glucose (R00306, EC 3.2.1.21). Catalysed by beta-glucosidase: LYSHEL_30590.
- Cellodextrin => Cellobiose + D-Glucose. Cellodextrin + (n-2) H2O <=> (n-2) D-Glucose + Cellobiose (R02887, EC 3.2.1.21). Catalysed by beta-glucosidase: LYSHEL_30590.
- Maltose => D-Glucose. Maltose + H2O <=> 2 D-Glucose (R00028, EC 3.2.1.20). Catalysed by alpha-glucosidase: LYSHEL_21170, aglA (LYSHEL_22900).
- Sucrose => D-Glucose + D-Fructose. Sucrose + H2O <=> D-Fructose + D-Glucose (R00801, EC 3.2.1.20). Catalysed by alpha-glucosidase: LYSHEL_21170, aglA.
- beta-D-Glucoside => D-Glucose. beta-D-Glucoside + H2O <=> D-Glucose + ROH (R03527, EC 3.2.1.21). Catalysed by beta-glucosidase: LYSHEL_30590.
